# Vesicle trafficking > post-Golgi trafficking > clathrin coated vesicle (CCV) machinery > AP-5 cargo adaptor complex > large subunit zeta (AP5Z)

Organism: Erigeron canadensis
Source: MapMan bin assignment (PLAZA 5.0)

Genes assigned to this bin (1):
- ECA240G1610

Identifier: 22.3.1.6.1
Parent bin: Vesicle trafficking > post-Golgi trafficking > clathrin coated vesicle (CCV) machinery > AP-5 cargo adaptor complex
